S-adenosyl-L-methionine biosynthesis in Massilia atriviolacea

Class: Amino-acid biosynthesis. Proteins placed by automatic annotation (unreviewed entries).

Sub-pathway: S-adenosyl-L-methionine from L-methionine
Step 1 of 1: methionine adenosyltransferase (EC 2.5.1.6). Genes: metK (EJB06_28040, A0A430HDZ3)
  L-methionine + ATP + H2O = S-adenosyl-L-methionine + phosphate + diphosphate [RHEA:21080]
